Myo-inositol biosynthesis in Aspergillus fijiensis CBS 313.89

Class: Polyol metabolism. Proteins placed by automatic annotation (unreviewed entries).

Sub-pathway: myo-inositol from D-glucose 6-phosphate
Step 1 of 2: inositol-3-phosphate synthase (EC 5.5.1.4). Genes: BO72DRAFT_450669 (A0A8G1RJF9)
  D-glucose 6-phosphate = 1D-myo-inositol 3-phosphate [RHEA:10716]
Step 2 of 2: inositol-phosphate phosphatase (EC 3.1.3.25). Genes: BO72DRAFT_413639 (A0A8G1RJM8)
  a myo-inositol phosphate + H2O = myo-inositol + phosphate [RHEA:24056]
